Lipoprotein biosynthesis (signal peptide cleavage) in Agromyces intestinalis

Class: Protein modification. Proteins placed by automatic annotation (unreviewed entries).

Other members. Genes: lspA (FLP10_01195, A0A5C1YEG5), lspA (FLP10_10325, A0A5C1YH81)
